Glyoxylate cycle in Sphingomonas panacisoli

Class: Carbohydrate metabolism. Proteins placed by automatic annotation (unreviewed entries).

Sub-pathway: (S)-malate from isocitrate
Step 2 of 2: malate synthase (EC 2.3.3.9). Genes: glcB (FPZ24_05940, A0A5B8LIY3)
  glyoxylate + acetyl-CoA + H2O = (S)-malate + CoA + H(+) [RHEA:18181]
